Organism: Hydrotalea sandarakina. Proteins placed by automatic annotation (unreviewed entries).

Sub-pathway: D-ribose 5-phosphate from D-ribulose 5-phosphate (non-oxidative stage)
Step 1 of 1: ribose-5-phosphate isomerase (EC 5.3.1.6). Genes: rpiA (LX80_00998, A0A2W7SCW2)
  aldehydo-D-ribose 5-phosphate = D-ribulose 5-phosphate [RHEA:14657]

Sub-pathway: D-ribulose 5-phosphate from D-glucose 6-phosphate (oxidative stage)
Step 1 of 3: glucose-6-phosphate dehydrogenase (NADP(+)) (EC 1.1.1.49); glucose-6-phosphate dehydrogenase [NAD(P)(+)] (EC 1.1.1.363). Genes: zwf (LX80_01868, A0A2W7SHL8)
  D-glucose 6-phosphate + NADP(+) = 6-phospho-D-glucono-1,5-lactone + NADPH + H(+) [RHEA:15841]
Step 2 of 3: 6-phosphogluconolactonase (EC 3.1.1.31). Genes: pgl (LX80_01867, A0A2W7RPW3)
  6-phospho-D-glucono-1,5-lactone + H2O = 6-phospho-D-gluconate + H(+) [RHEA:12556]
Step 3 of 3: phosphogluconate dehydrogenase (NADP(+)-dependent, decarboxylating) (EC 1.1.1.44). Genes: LX80_01869 (A0A2W7RU70)
  6-phospho-D-gluconate + NADP(+) = D-ribulose 5-phosphate + CO2 + NADPH [RHEA:10116]

Pathway: pentose phosphate pathway (carbohydrate degradation) in Hydrotalea sandarakina.
